CDADC1
Organism: Homo sapiens
Evidence: text mining, prediction, high-throughput screens or automatic expansion of pathway diagrams; not curated as such by hand
Identifier: Q9BWV3
Protein name: dCTP deaminase

Text-mined or predicted regulation:
1. Transcription factors without a cited paper, each regulates transcription of CDADC1: CEBPA, CTCF, EGR1, ETS1, FOS, HNF4A, STAT1 [PAZAR, DoRothEA confidence D]; E2F1 [JASPAR, PAZAR, DoRothEA confidence C]